Organism: Xylanibacter ruminicola 23. Proteins placed by automatic annotation (unreviewed entries).

Sub-pathway: L-lactaldehyde and glycerone phosphate from L-fucose
Step 1 of 3: L-fucose isomerase (EC 5.3.1.25). Genes: fucI (PRU_2781, D5EY63)
  L-fucose = L-fuculose [RHEA:17233]

Pathway: L-fucose degradation (carbohydrate degradation) in Xylanibacter ruminicola 23.
